Cytoskeleton organisation > plastid movement > accessory motility factor (KAC)
Triticum turgidum, MapMan bin assignment (PLAZA 5.0)

Identifier: 20.5.2
Parent bin: Cytoskeleton organisation > plastid movement

Genes assigned to this bin (2):
- TRITD7Av1G055770
- TRITD7Bv1G032030
